Purine nucleoside salvage in Leifsonia aquatica

Class: Purine metabolism. Proteins placed by automatic annotation (unreviewed entries).

Member: purine-nucleoside phosphorylase (EC 2.4.2.1). Genes: FHX33_000152 (A0A7W4YI36)
  a purine 2'-deoxy-D-ribonucleoside + phosphate = a purine nucleobase + 2-deoxy-alpha-D-ribose 1-phosphate [RHEA:36431]
